A KEGG organism pathway
Organism: Caballeronia cordobensis (Prokaryotes > Bacteria > Betaproteobacteria > Caballeronia)
Projected from a reference pathway through KEGG orthologs, so not all of it need apply to this organism.

Reaction sequence 1
1) Oxaloacetate => Phosphoenolpyruvate. GTP + Oxaloacetate <=> GDP + Phosphoenolpyruvate + CO2 (R00431, EC 4.1.1.32). Catalysed by phosphoenolpyruvate carboxykinase (GTP): pckG (BRPE67_ACDS00200). Alternatively: ITP + Oxaloacetate <=> IDP + Phosphoenolpyruvate + CO2 (R00726, EC 4.1.1.32). Catalysed by phosphoenolpyruvate carboxykinase (GTP): pckG.
2) Phosphoenolpyruvate <=> 2-Phospho-D-glycerate. 2-Phospho-D-glycerate <=> Phosphoenolpyruvate + H2O (R00658, EC 4.2.1.11). Catalysed by enolase 1/2/3: eno (BRPE67_ACDS18110), eno (BRPE67_CCDS05900), eno (BRPE67_BCDS10780).
3) 2-Phospho-D-glycerate <=> 3-Phospho-D-glycerate (R01518, EC 5.4.2.11). Catalysed by 2,3-bisphosphoglycerate-dependent phosphoglycerate mutase: gpmA (BRPE67_ACDS01910); 2,3-bisphosphoglycerate-dependent phosphoglycerate mutase: BRPE67_ACDS03240.
4) 3-Phospho-D-glycerate <=> 3-Phospho-D-glyceroyl phosphate. ATP + 3-Phospho-D-glycerate <=> ADP + 3-Phospho-D-glyceroyl phosphate (R01512, EC 2.7.2.3). Catalysed by phosphoglycerate kinase: pgk (BRPE67_ACDS04610).
5) 3-Phospho-D-glyceroyl phosphate <=> D-Glyceraldehyde 3-phosphate. D-Glyceraldehyde 3-phosphate + Orthophosphate + NAD+ <=> 3-Phospho-D-glyceroyl phosphate + NADH + H+ (R01061, EC 1.2.1.12). Catalysed by glyceraldehyde 3-phosphate dehydrogenase (phosphorylating): BRPE67_ACDS22860.
6) D-Glyceraldehyde 3-phosphate <=> Glycerone phosphate (R01015, EC 5.3.1.1). Catalysed by triosephosphate isomerase (TIM): tpiA (BRPE67_ACDS17510).
7) Glycerone phosphate + D-Glyceraldehyde 3-phosphate <=> D-Fructose 1,6-bisphosphate. D-Fructose 1,6-bisphosphate <=> Glycerone phosphate + D-Glyceraldehyde 3-phosphate (R01068, EC 4.1.2.13). Catalysed by fructose-bisphosphate aldolase, class I: BRPE67_DCDS11950; fructose-bisphosphate aldolase, class II: BRPE67_BCDS01330, BRPE67_ACDS04630.
8) D-Fructose 1,6-bisphosphate => D-Fructose 6-phosphate. D-Fructose 1,6-bisphosphate + H2O <=> D-Fructose 6-phosphate + Orthophosphate (R00762, EC 3.1.3.11). Catalysed by fructose-1,6-bisphosphatase I / sedoheptulose-1,7-bisphosphatase: fbp (BRPE67_BCDS01300); fructose-1,6-bisphosphatase I: fbp (BRPE67_ACDS06680).

Reaction sequence 2
1) Pyruvate + Thiamin diphosphate => 2-(alpha-Hydroxyethyl)thiamine diphosphate. Pyruvate + Thiamin diphosphate <=> 2-(alpha-Hydroxyethyl)thiamine diphosphate + CO2 (R00014, EC 1.2.4.1). Catalysed by pyruvate dehydrogenase E1 component: BRPE67_BCDS06060, BRPE67_ACDS09110.
2) 2-(alpha-Hydroxyethyl)thiamine diphosphate + Enzyme N6-(lipoyl)lysine <=> [Dihydrolipoyllysine-residue acetyltransferase] S-acetyldihydrolipoyllysine + Thiamin diphosphate (R03270, EC 1.2.4.1). Catalysed by pyruvate dehydrogenase E1 component: BRPE67_BCDS06060, BRPE67_ACDS09110.
3) [Dihydrolipoyllysine-residue acetyltransferase] S-acetyldihydrolipoyllysine <=> Acetyl-CoA + Enzyme N6-(dihydrolipoyl)lysine. Acetyl-CoA + Enzyme N6-(dihydrolipoyl)lysine <=> CoA + [Dihydrolipoyllysine-residue acetyltransferase] S-acetyldihydrolipoyllysine (R02569, EC 2.3.1.12). Catalysed by pyruvate dehydrogenase E2 component (dihydrolipoyllysine-residue acetyltransferase): BRPE67_DCDS00140, BRPE67_ACDS09120.
Alternative to steps 1-3: Pyruvate => Acetyl-CoA. Pyruvate + CoA + NAD+ <=> Acetyl-CoA + CO2 + NADH + H+ (R00209, EC 1.2.1.104). Catalysed by pyruvate dehydrogenase E1 component: BRPE67_BCDS06060, BRPE67_ACDS09110; dihydrolipoyl dehydrogenase: BRPE67_DCDS12990, BRPE67_BCDS01730, BRPE67_BCDS09520, BRPE67_ACDS09130, BRPE67_ACDS16630; pyruvate dehydrogenase E2 component (dihydrolipoyllysine-residue acetyltransferase): BRPE67_DCDS00140, BRPE67_ACDS09120.
4) Enzyme N6-(dihydrolipoyl)lysine <=> Enzyme N6-(lipoyl)lysine. Enzyme N6-(dihydrolipoyl)lysine + NAD+ <=> Enzyme N6-(lipoyl)lysine + NADH + H+ (R07618, EC 1.8.1.4). Catalysed by dihydrolipoyl dehydrogenase: BRPE67_DCDS12990, BRPE67_BCDS01730, BRPE67_BCDS09520, BRPE67_ACDS09130, BRPE67_ACDS16630.

Reaction sequence 3 (genes listed for only part of it)
1) alpha-D-Glucose => alpha-D-Glucose 6-phosphate. ATP + alpha-D-Glucose <=> ADP + alpha-D-Glucose 6-phosphate (R01786, EC 2.7.1.2). Catalysed by glucokinase: BRPE67_ACDS07190. Alternatively: Polyphosphate + alpha-D-Glucose <=> Polyphosphate + alpha-D-Glucose 6-phosphate (R02189, EC 2.7.1.63). Catalysed by polyphosphate glucokinase: BRPE67_BCDS09640.
2) alpha-D-Glucose 6-phosphate <=> D-Fructose 6-phosphate (R13199, EC 5.3.1.9). Catalysed by glucose-6-phosphate isomerase: pgi (BRPE67_ACDS12640).
3) D-Fructose 6-phosphate => D-Fructose 1,6-bisphosphate. Reaction R00756 or R05805. No gene is listed for this step.
4) D-Fructose 1,6-bisphosphate <=> Glycerone phosphate + D-Glyceraldehyde 3-phosphate. Reaction R01068 (BRPE67_DCDS11950, BRPE67_BCDS01330, BRPE67_ACDS04630), as in step 7 of reaction sequence 1.
5) Glycerone phosphate <=> D-Glyceraldehyde 3-phosphate. Reaction R01015 (tpiA), as in step 6 of reaction sequence 1.
6) D-Glyceraldehyde 3-phosphate <=> 3-Phospho-D-glyceroyl phosphate. Reaction R01061 (BRPE67_ACDS22860), as in step 5 of reaction sequence 1.
7) 3-Phospho-D-glyceroyl phosphate <=> 3-Phospho-D-glycerate. Reaction R01512 (pgk), as in step 4 of reaction sequence 1.
8) 3-Phospho-D-glycerate <=> 2-Phospho-D-glycerate. Reaction R01518 (gpmA, BRPE67_ACDS03240), as in step 3 of reaction sequence 1.
9) 2-Phospho-D-glycerate <=> Phosphoenolpyruvate. Reaction R00658 (eno), as in step 2 of reaction sequence 1.
10) Phosphoenolpyruvate => Pyruvate. ATP + Pyruvate <=> ADP + Phosphoenolpyruvate (R00200, EC 2.7.1.40). Catalysed by pyruvate kinase: BRPE67_ECDS01760, BRPE67_ACDS04620.

Further reactions
alpha-D-Glucose <=> beta-D-Glucose (R01602, EC 5.1.3.3). Catalysed by aldose 1-epimerase: BRPE67_DCDS09290, BRPE67_DCDS10860, BRPE67_ACDS22990, BRPE67_BCDS08980.
beta-D-Glucose => beta-D-Glucose 6-phosphate. ATP + beta-D-Glucose <=> ADP + beta-D-Glucose 6-phosphate (R01600, EC 2.7.1.2). Catalysed by glucokinase: BRPE67_ACDS07190.
beta-D-Glucose => beta-D-Glucose 6-phosphate. Polyphosphate + beta-D-Glucose <=> Polyphosphate + beta-D-Glucose 6-phosphate (R02187, EC 2.7.1.63). Catalysed by polyphosphate glucokinase: BRPE67_BCDS09640.
alpha-D-Glucose 6-phosphate <=> beta-D-Glucose 6-phosphate (R02739, EC 5.3.1.9). Catalysed by glucose-6-phosphate isomerase: pgi.
alpha-D-Glucose 6-phosphate <=> beta-D-Fructose 6-phosphate (R02740, EC 5.3.1.9). Catalysed by glucose-6-phosphate isomerase: pgi.
Pyruvate <=> Phosphoenolpyruvate. ATP + Pyruvate + H2O <=> AMP + Phosphoenolpyruvate + Orthophosphate (R00199, EC 2.7.9.2). Catalysed by pyruvate, water dikinase: BRPE67_ACDS11110.
Acetyl-CoA => Acetate. ATP + Acetate + CoA <=> ADP + Acetyl-CoA + Orthophosphate (R00229, EC 6.2.1.13). Catalysed by acetate---CoA ligase (ADP-forming): BRPE67_CCDS07580, BRPE67_BCDS04090.
Acetate => Acetyl-CoA. ATP + Acetate + CoA <=> AMP + Diphosphate + Acetyl-CoA (R00235, EC 6.2.1.1). Catalysed by acetyl-CoA synthetase: BRPE67_DCDS01770, BRPE67_DCDS07580, acsA (BRPE67_ACDS09430), BRPE67_BCDS14320.
Acetaldehyde <=> Acetate. Acetaldehyde + NAD+ + H2O <=> Acetate + NADH + H+ (R00710, EC 1.2.1.3). Catalysed by aldehyde dehydrogenase (NAD+): BRPE67_CCDS14410, BRPE67_ACDS20790, BRPE67_CCDS13780, BRPE67_CCDS02050, BRPE67_CCDS01390, BRPE67_BCDS14650, BRPE67_CCDS01880, badh (BRPE67_BCDS08400), BRPE67_DCDS07620, BRPE67_CCDS00220.
Acetaldehyde <=> Acetate. Acetaldehyde + NADP+ + H2O <=> Acetate + NADPH + H+ (R00711, EC 1.2.1.-). Catalysed by aldehyde dehydrogenase: BRPE67_DCDS11000.
Ethanol <=> Acetaldehyde. Ethanol + NADP+ <=> Acetaldehyde + NADPH + H+ (R00746, EC 1.1.1.2). Catalysed by alcohol dehydrogenase (NADP+): BRPE67_CCDS05290; alcohol dehydrogenase (NADP+): BRPE67_DCDS12230.
Ethanol <=> Acetaldehyde. Ethanol + NAD+ <=> Acetaldehyde + NADH + H+ (R00754, EC 1.1.1.1). Catalysed by S-(hydroxymethyl)glutathione dehydrogenase / alcohol dehydrogenase: BRPE67_ACDS04890, BRPE67_CCDS12420, BRPE67_CCDS12690; alcohol dehydrogenase, propanol-preferring: BRPE67_BCDS09110.
D-Glucose 1-phosphate <=> alpha-D-Glucose 6-phosphate (R00959, EC 5.4.2.2). Catalysed by phosphomannomutase / phosphoglucomutase: BRPE67_ACDS20980.
D-Glucose => alpha-D-Glucose 6-phosphate. Protein N(pi)-phospho-L-histidine + D-Glucose <=> Protein histidine + alpha-D-Glucose 6-phosphate (R02738, EC 2.7.1.199). Catalysed by glucose PTS system EIICB or EIICBA component: BRPE67_DCDS08040.
Ethanol <=> Acetaldehyde. Ethanol + 2 Ferricytochrome c <=> 2 Ferrocytochrome c + Acetaldehyde + 2 H+ (R05198, EC 1.1.2.8). Catalysed by alcohol dehydrogenase (cytochrome c): BRPE67_DCDS09590, BRPE67_BCDS14270.
Ethanol => Acetaldehyde. Ethanol + Ubiquinone <=> Acetaldehyde + Ubiquinol (R09479, EC 1.1.5.5). Catalysed by alcohol dehydrogenase (quinone), cytochrome c subunit: BRPE67_DCDS09960.

Compounds on the reference map, across all species
Pyruvate; Acetyl-CoA; D-Glucose; Acetate; Oxaloacetate; Thiamin diphosphate; Phosphoenolpyruvate; Acetaldehyde; D-Fructose 6-phosphate; D-Glucose 1-phosphate; Glycerone phosphate; D-Glyceraldehyde 3-phosphate; (S)-Lactate; 3-Phospho-D-glycerate; beta-D-Glucose; 3-Phospho-D-glyceroyl phosphate; alpha-D-Glucose; D-Fructose 1,6-bisphosphate; Ethanol; 2-Phospho-D-glycerate; alpha-D-Glucose 6-phosphate; 2,3-Bisphospho-D-glycerate; beta-D-Glucose 6-phosphate; Salicin; 2-(alpha-Hydroxyethyl)thiamine diphosphate; Arbutin; Arbutin 6-phosphate; Salicin 6-phosphate; Enzyme N6-(lipoyl)lysine; Enzyme N6-(dihydrolipoyl)lysine; [Dihydrolipoyllysine-residue acetyltransferase] S-acetyldihydrolipoyllysine

Name of this pathway: Glycolysis / Gluconeogenesis - Caballeronia cordobensis
KEGG pathway bue00010
Class: Metabolism > Carbohydrate metabolism

Glycolysis is the process of converting glucose into pyruvate and generating small amounts of ATP (energy) and NADH (reducing power). It is a central pathway that produces important precursor metabolites: six-carbon compounds of glucose-6P and fructose-6P and three-carbon compounds of glycerone-P, glyceraldehyde-3P, glycerate-3P, phosphoenolpyruvate, and pyruvate. Acetyl-CoA, another important precursor metabolite, is produced by oxidative decarboxylation of pyruvate. When the enzyme genes of this pathway are examined in completely sequenced genomes, the reaction steps of three-carbon compounds from glycerone-P to pyruvate form a conserved core module, which is found in almost all organisms and which sometimes contains operon structures in bacterial genomes. Gluconeogenesis is a synthesis pathway of glucose from noncarbohydrate precursors. It is essentially a reversal of glycolysis with minor variations of alternative paths.

Modules complete in this genome
Glycolysis, core module involving three-carbon compounds (M00002)
Gluconeogenesis, oxaloacetate => fructose-6P (M00003)
Pyruvate oxidation, pyruvate => acetyl-CoA (M00307)

Related pathways
Citrate cycle (TCA cycle); Pentose phosphate pathway; Starch and sucrose metabolism; Pyruvate metabolism; Propanoate metabolism; Carbon fixation in photosynthetic organisms
